Organism: Musa acuminata
Source: MapMan bin assignment (PLAZA 5.0)

1,4-beta-glucan synthase (12):
Ma06_g29550, Ma04_g29650, Ma10_g09350, Ma04_g38760, Ma06_g03600, Ma03_g29290, Ma07_g20970, Ma04_g05930, Ma06_g31890, Ma07_g00740, Ma05_g01870, Ma04_g02130

1,6-alpha-xylosyltransferase (6):
Ma03_g23880, Ma08_g23120, Ma01_g17640, Ma02_g02960, Ma10_g15600, Ma11_g24470

1,2-beta-galactosyltransferase (4):
Ma04_g33230, Ma11_g02260, Ma08_g12580, Ma11_g19690

1,2-alpha-fucosyltransferase (14):
Ma00_g00730, Ma03_g06880, Ma06_g32190, Ma07_g12840, Ma07_g12850, Ma07_g12860, Ma07_g16000, Ma08_g23980, Ma09_g14670, Ma09_g14680, Ma09_g27690, Ma09_g27700, Ma10_g01560, Ma10_g25060

Galactosyltransferase (2):
Ma08_g11790 Ma11_g02990

MapMan bin: Cell wall organisation > hemicellulose > xyloglucan > biosynthesis
Identifier: 21.2.1.1
Parent bin: Cell wall organisation > hemicellulose > xyloglucan
Child terms with annotated genes: Cell wall organisation > hemicellulose > xyloglucan > biosynthesis > 1,4-beta-glucan synthase (CSLC) (12); Cell wall organisation > hemicellulose > xyloglucan > biosynthesis > 1,6-alpha-xylosyltransferase (XXT) (6); Cell wall organisation > hemicellulose > xyloglucan > biosynthesis > 1,2-beta-galactosyltransferase (MUR3) (4); Cell wall organisation > hemicellulose > xyloglucan > biosynthesis > 1,2-alpha-fucosyltransferase (FUT) (14); Cell wall organisation > hemicellulose > xyloglucan > biosynthesis > galactosyltransferase (XLT2) (2)
